Organism: Brachypodium distachyon
Source: MapMan bin assignment (PLAZA 5.0)

Acyl carrier protein (5):
LOC100837613, LOC100835674, LOC100840141, LOC100823600, LOC100825155

Ketoacyl-ACP (ptKAS) activities (5):
LOC100823940, LOC100823947, LOC100838454, LOC100839330, LOC100841004

Hydroxyacyl-ACP dehydratase (1):
Bradi3g18306

Ketoacyl-ACP reductase (3):
LOC100825420, LOC100826298, LOC100843198

Enoyl-ACP reductase (1):
- LOC100824053 (enoyl-[acyl-carrier-protein] reductase [NADH] 1, chloroplastic)

Elongation of exogenous chains (1):
LOC100832904

Termination of chains (3):
- LOC100821684 (palmitoyl-acyl carrier protein thioesterase, chloroplastic)
- LOC100827301 (palmitoyl-acyl carrier protein thioesterase, chloroplastic)
- LOC100840264 (oleoyl-acyl carrier protein thioesterase 1, chloroplastic)

MapMan bin: Lipid metabolism > fatty acid biosynthesis > plastidial fatty acid synthase (ptFAS) system
Identifier: 5.1.4
Parent bin: Lipid metabolism > fatty acid biosynthesis
Child terms with annotated genes: Lipid metabolism > fatty acid biosynthesis > plastidial fatty acid synthase (ptFAS) system > acyl carrier protein (ptACP) (5); Lipid metabolism > fatty acid biosynthesis > plastidial fatty acid synthase (ptFAS) system > ketoacyl-ACP synthase (ptKAS) activities (5); Lipid metabolism > fatty acid biosynthesis > plastidial fatty acid synthase (ptFAS) system > hydroxyacyl-ACP dehydratase (ptHD) (1); Lipid metabolism > fatty acid biosynthesis > plastidial fatty acid synthase (ptFAS) system > ketoacyl-ACP reductase (KAR) (3); Lipid metabolism > fatty acid biosynthesis > plastidial fatty acid synthase (ptFAS) system > enoyl-ACP reductase (ER) (1); Lipid metabolism > fatty acid biosynthesis > plastidial fatty acid synthase (ptFAS) system > elongation of exogenous fatty acid chains (1); Lipid metabolism > fatty acid biosynthesis > plastidial fatty acid synthase (ptFAS) system > termination of fatty acid chains (3)
